Organism: Oryza glaberrima
Source: PlantRegMap (part 2 of 3)
Method: promoter motif matches that lie in conserved elements or pass the FunTFBS conservation filter

Targets with a motif in a conserved element, continued:
EPlOGLG00000019239, ORGLA03G0021900, ORGLA10G0086400, EPlOGLG00000029227, ORGLA07G0056400, EPlOGLG00000025143, EPlOGLG00000017725, ORGLA05G0011900, EPlOGLG00000020976, ORGLA01G0222600, ORGLA06G0103100, ORGLA03G0112800, ORGLA02G0296300, ORGLA02G0271800, ORGLA03G0032900, ORGLA12G0030600, ORGLA01G0094400, EPlOGLG00000002327, EPlOGLG00000008866, ORGLA01G0227100, ORGLA04G0259200, ORGLA03G0316600, ORGLA03G0080400, ORGLA10G0030300, ORGLA08G0105200,
ORGLA04G0086500, ORGLA05G0150700, EPlOGLG00000031776, ORGLA01G0154000, ORGLA02G0008400, ORGLA11G0134500, ORGLA10G0006600, ORGLA09G0126500, EPlOGLG00000018936, ORGLA10G0131400, ORGLA03G0040400, ORGLA10G0134400, ORGLA11G0028200, ORGLA06G0200700, ORGLA04G0135200, ORGLA02G0321300, ORGLA03G0379000, ORGLA01G0060900, ORGLA02G0024000, ORGLA07G0259900, ORGLA03G0031800, ORGLA12G0033900, ORGLA04G0165300, ORGLA03G0246700, ORGLA04G0117600,
ORGLA02G0248800, ORGLA03G0103900, EPlOGLG00000020525, ORGLA02G0243000, EPlOGLG00000031167, ORGLA03G0044200, ORGLA12G0114100, ORGLA10G0082800, ORGLA01G0017600, ORGLA10G0142000, EPlOGLG00000038644, EPlOGLG00000015571, ORGLA11G0189800, ORGLA04G0121500, ORGLA04G0174400, ORGLA05G0185600, ORGLA11G0080900, ORGLA07G0134000, ORGLA04G0059700, ORGLA06G0051400, EPlOGLG00000041169, ORGLA07G0141300, EPlOGLG00000012090, EPlOGLG00000002186, ORGLA01G0021600,
ORGLA03G0060700, EPlOGLG00000024616, ORGLA07G0031700, ORGLA07G0258300, ORGLA06G0058200, EPlOGLG00000036540, ORGLA05G0189600, ORGLA12G0203400, ORGLA01G0155300, EPlOGLG00000021141, ORGLA05G0216400, ORGLA04G0186000, ORGLA01G0022800, ORGLA04G0028800, ORGLA02G0276100, ORGLA05G0155500, ORGLA09G0152000, EPlOGLG00000012424, EPlOGLG00000010509, ORGLA09G0115700, ORGLA02G0328300, ORGLA07G0214500, ORGLA03G0143000, ORGLA09G0115400, ORGLA04G0085300,
ORGLA01G0203000, ORGLA12G0050500, ORGLA03G0252800, EPlOGLG00000004082, ORGLA05G0099000, ORGLA07G0249400, ORGLA01G0308900, EPlOGLG00000023477, ORGLA07G0177900, ORGLA03G0152500, ORGLA09G0142800, ORGLA11G0008800, ORGLA11G0175100, ORGLA03G0136500, ORGLA09G0057000, EPlOGLG00000006988, EPlOGLG00000030084, ORGLA09G0097200, ORGLA08G0040900, ORGLA02G0145500, ORGLA06G0145300, ORGLA05G0065600, ORGLA03G0380900, EPlOGLG00000008621, ORGLA06G0189000,
ORGLA04G0201300, ORGLA03G0137300, ORGLA06G0049700, ORGLA02G0089600, ORGLA02G0172700, ORGLA03G0163900, ORGLA05G0122800, ORGLA07G0174300, ORGLA01G0187900, ORGLA01G0290200, EPlOGLG00000006697, EPlOGLG00000007845, ORGLA02G0041300, ORGLA07G0166800, EPlOGLG00000017970, ORGLA04G0128500, ORGLA07G0217300, ORGLA03G0363800, EPlOGLG00000023793, ORGLA06G0057800, ORGLA05G0140300, ORGLA03G0035600, ORGLA06G0195100, ORGLA02G0158800, ORGLA03G0080300,
ORGLA03G0081500, ORGLA01G0156400, ORGLA04G0084800, ORGLA01G0297600, ORGLA02G0041100, ORGLA04G0278100, ORGLA02G0284200, ORGLA09G0095500, ORGLA08G0181400, ORGLA04G0051300, EPlOGLG00000034015, ORGLA02G0127200, ORGLA10G0047500, ORGLA12G0158900, ORGLA07G0145500, ORGLA01G0051800, ORGLA04G0214900, ORGLA07G0193100, ORGLA03G0272300, EPlOGLG00000015168, ORGLA03G0218100, ORGLA06G0222500, EPlOGLG00000040724, ORGLA11G0041100, EPlOGLG00000007525,
EPlOGLG00000041022, ORGLA03G0189900, ORGLA09G0124200, ORGLA03G0338100, ORGLA02G0244600, ORGLA02G0018500, ORGLA06G0231700, ORGLA05G0220700, ORGLA08G0184100, ORGLA07G0265900, EPlOGLG00000019893, ORGLA06G0118800, ORGLA09G0112000, ORGLA01G0280000, ORGLA02G0246000, ORGLA05G0019800, ORGLA03G0293900, ORGLA01G0244900, ORGLA03G0021600, ORGLA02G0274100, EPlOGLG00000009293, MENG, ORGLA05G0243900, ORGLA06G0077800, ORGLA04G0226500,
ORGLA05G0129400, ORGLA09G0080700, ORGLA02G0027400, EPlOGLG00000036209, ORGLA04G0138400, EPlOGLG00000005178, ORGLA04G0248800, ORGLA09G0026300, ORGLA06G0086900, EPlOGLG00000032791, ORGLA10G0034800, ORGLA08G0118600, ORGLA04G0178400, ORGLA12G0181000, ORGLA03G0037400, ORGLA06G0230300, ORGLA04G0207100, EPlOGLG00000003098, ORGLA12G0153000, ORGLA12G0178300, EPlOGLG00000001993, ORGLA05G0139600, ORGLA11G0213700, EPlOGLG00000028630, ORGLA02G0306200,
ORGLA07G0073400, EPlOGLG00000010498, ORGLA05G0085700, ORGLA03G0014800, EPlOGLG00000028409, ORGLA07G0256600, ORGLA01G0087000, ORGLA10G0030000, MLO, ORGLA02G0173300, ORGLA03G0114900, ORGLA02G0073500, EPlOGLG00000026349, ORGLA01G0278500, ORGLA12G0124400, ORGLA05G0218200, ORGLA01G0182600, EPlOGLG00000029389, EPlOGLG00000020127, ORGLA07G0169000, ORGLA02G0089300, ORGLA04G0180300, ORGLA05G0019300, ORGLA06G0288200, ORGLA03G0284300,
ORGLA03G0009600, ORGLA02G0312600, ORGLA04G0222400, ORGLA01G0259400, ORGLA11G0095700, EPlOGLG00000015878, EPlOGLG00000029430, ORGLA09G0026700, EPlOGLG00000041002, EPlOGLG00000019976, ORGLA05G0131200, EPlOGLG00000022977, ORGLA02G0018400, ORGLA03G0316000, ORGLA04G0124900, ORGLA02G0047100, EPlOGLG00000039434, EPlOGLG00000038724, EPlOGLG00000032284, ORGLA01G0267100, ORGLA03G0294600, ORGLA12G0065600, ORGLA07G0075700, EPlOGLG00000018976, ORGLA01G0328000,
ORGLA03G0148600, EPlOGLG00000017274, ORGLA03G0050500, EPlOGLG00000023988, ORGLA10G0038400, ORGLA05G0208700, ORGLA01G0024000, ORGLA01G0051700, ORGLA06G0200300, EPlOGLG00000019945, ORGLA02G0323400, ORGLA02G0017500, ORGLA07G0004600, EPlOGLG00000023123, ORGLA08G0229300, ORGLA03G0202400, ORGLA06G0193100, ORGLA02G0205100, ORGLA01G0390700, ORGLA06G0175900, ORGLA09G0055900, ORGLA03G0301900, ORGLA02G0002600, ORGLA03G0142900, EPlOGLG00000008105,
ORGLA03G0275400, EPlOGLG00000024697, ORGLA11G0044300, ORGLA03G0062100, ORGLA07G0266300, ORGLA01G0037500, EPlOGLG00000008811, ORGLA07G0182600, ORGLA12G0096300, EPlOGLG00000006297, ORGLA03G0319000, ORGLA03G0097800, ORGLA02G0190400, ORGLA03G0162900, ORGLA03G0005900, ORGLA12G0030100, ORGLA04G0263500, ORGLA02G0218300, ORGLA05G0140700, ORGLA03G0268000, ORGLA11G0054000, ORGLA06G0024400, ORGLA04G0047100, ORGLA03G0157000, ORGLA05G0030900,
ORGLA08G0187300, ORGLA03G0276000, ORGLA06G0131700, ORGLA01G0054300, ORGLA03G0337300, ORGLA06G0045100, ORGLA06G0009400, ORGLA01G0289600, ORGLA08G0064600, ORGLA04G0138000, ORGLA02G0007700, ORGLA07G0141200, ORGLA10G0064200, ORGLA03G0350800, ORGLA12G0067700, ORGLA06G0074600, ORGLA04G0091200, ORGLA01G0319800, ORGLA01G0160700, ORGLA06G0050800, ORGLA03G0072100, ORGLA03G0100600, ORGLA11G0073400, ORGLA05G0011700, EPlOGLG00000004877,
ORGLA03G0236300, ORGLA02G0215400, ORGLA07G0166400, ORGLA03G0008000, ORGLA03G0306900, ORGLA08G0179000, ORGLA07G0185200, EPlOGLG00000031380, ORGLA03G0267800, ORGLA03G0030000, ORGLA03G0009000, ORGLA03G0390500, ORGLA07G0215000, ORGLA03G0261100, ORGLA06G0183500, ORGLA06G0001500, ORGLA02G0315800, ORGLA03G0307600, ORGLA06G0208300, ORGLA10G0134700, ORGLA11G0148600, EPlOGLG00000020271, EPlOGLG00000017849, EPlOGLG00000024755, ORGLA07G0013300,
EPlOGLG00000024447, ORGLA04G0162900, EPlOGLG00000013369, ORGLA05G0245100, ORGLA03G0141400, ORGLA04G0169300, ORGLA01G0364200, ORGLA05G0189300, ORGLA03G0308800, ORGLA07G0266100, EPlOGLG00000018817, ORGLA03G0174400, ORGLA07G0254700, ORGLA01G0070300, ORGLA03G0098500, ORGLA04G0112800, ORGLA03G0144000, ORGLA03G0317300, ORGLA09G0142100, EPlOGLG00000020494, ORGLA06G0216500, ORGLA07G0167600, ORGLA03G0112000, ORGLA06G0046800, ORGLA01G0244800,
ORGLA09G0136900, ORGLA06G0011100, ORGLA06G0038400, ORGLA08G0149300, ORGLA12G0146600, ORGLA02G0177200, EPlOGLG00000025379, ORGLA08G0026200, ORGLA01G0096100, ORGLA01G0179100, ORGLA12G0065000, ORGLA02G0228900, ORGLA06G0058400, ORGLA03G0073500, EPlOGLG00000011875, ORGLA08G0153700, ORGLA05G0083700, ORGLA04G0240700, ORGLA12G0170700, ORGLA05G0030700, ORGLA03G0234200, ORGLA05G0239100, ORGLA03G0208500, ORGLA03G0329200, ORGLA07G0186400,
ORGLA09G0144800, EPlOGLG00000033064, ORGLA11G0213500, ORGLA11G0156600, ORGLA05G0009400, EPlOGLG00000020186, ORGLA01G0317200, ORGLA03G0070100, ORGLA02G0199300, ORGLA03G0170800, ORGLA08G0078300, ORGLA09G0012600, ORGLA01G0098900, ORGLA01G0353900, ORGLA03G0130600, ORGLA03G0100300, EPlOGLG00000000050, ORGLA04G0103600, ORGLA03G0121700, ORGLA03G0081200, ORGLA03G0010700, ORGLA02G0129400, ORGLA02G0275000, EPlOGLG00000036536, ORGLA10G0126300,
EPlOGLG00000034821, ORGLA02G0246500, ORGLA02G0104200, ORGLA12G0113000, ORGLA04G0116300, EPlOGLG00000009655, ORGLA03G0150400, ORGLA03G0012200, ORGLA04G0126000, ORGLA07G0209500, ORGLA10G0034400, ORGLA11G0039500, ORGLA05G0206600, EPlOGLG00000032105, ORGLA01G0074200, EPlOGLG00000037253, ORGLA10G0008200, EPlOGLG00000012480, ORGLA01G0266500, ORGLA02G0106900, ORGLA04G0007400, EPlOGLG00000016582, ORGLA09G0054900, ORGLA03G0361400, ORGLA01G0258100,
ORGLA06G0004300, ORGLA08G0168000, EPlOGLG00000030603, ORGLA01G0259000, ORGLA03G0388100, ORGLA05G0050400, ORGLA06G0069800, ORGLA03G0018300, ORGLA11G0164700, ORGLA03G0177400, ORGLA05G0210000, ORGLA09G0150800, EPlOGLG00000041063, ORGLA05G0010500, ORGLA07G0050800, ORGLA02G0094900, ORGLA02G0005200, ORGLA08G0118100, ORGLA01G0261300, ORGLA02G0187000, EPlOGLG00000008043, ORGLA02G0179900, ORGLA08G0113500, ORGLA05G0008800, EPlOGLG00000007962,
ORGLA03G0041200, EPlOGLG00000031386, ORGLA11G0136700, EPlOGLG00000038156, ORGLA02G0329600, ORGLA03G0072000, ORGLA01G0369500, EPlOGLG00000028185, ORGLA12G0170400, ORGLA06G0049600, ORGLA04G0145300, ORGLA08G0219000, ORGLA09G0079700, ORGLA04G0189100, ORGLA08G0030500, EPlOGLG00000024308, EPlOGLG00000037588, ORGLA06G0178000, ORGLA06G0163500, ORGLA05G0045000, EPlOGLG00000034172, ORGLA04G0210000, ORGLA09G0039300, ORGLA06G0195600, ORGLA08G0040200,
ORGLA03G0305400, ORGLA01G0356600, ORGLA02G0290100, ORGLA06G0244800, ORGLA12G0034300, ORGLA04G0153800, ORGLA06G0205100, EPlOGLG00000009356, ORGLA03G0049200, ORGLA09G0167900, ORGLA12G0011500, EPlOGLG00000030677, ORGLA03G0280300, ORGLA01G0047900, ORGLA01G0320500, EPlOGLG00000025491, ORGLA09G0014400, ORGLA06G0091500, EPlOGLG00000026785, ORGLA04G0177500, ORGLA08G0088200, EPlOGLG00000026894, ORGLA08G0130900, ORGLA10G0021800, ORGLA02G0289200,
ORGLA08G0040800, EPlOGLG00000002430, ORGLA03G0355600, ORGLA03G0010000, ORGLA06G0077400, EPlOGLG00000010760, ORGLA05G0040800, ORGLA03G0169400, ORGLA01G0317600, ORGLA01G0316900, ORGLA07G0262900, ORGLA12G0046600, ORGLA03G0340900, ORGLA02G0179800, EPlOGLG00000015029, EPlOGLG00000012900, ORGLA02G0274600, ORGLA02G0070200, ORGLA03G0115600, ORGLA01G0304900, ORGLA02G0042500, ORGLA02G0087700, ORGLA05G0197900, ORGLA05G0033100, ORGLA05G0043500,
ORGLA04G0059900, ORGLA03G0006700, ORGLA06G0225200, ORGLA03G0417400, ORGLA08G0176900, ORGLA01G0244000, ORGLA05G0162000, ORGLA02G0303400, ORGLA03G0409000, ORGLA05G0226900, EPlOGLG00000018844, EPlOGLG00000006568, EPlOGLG00000029426, ORGLA06G0098800, ORGLA07G0211100, EPlOGLG00000001511, EPlOGLG00000006071, ORGLA02G0009300, ORGLA06G0199600, ORGLA02G0332600, ORGLA02G0334700, ORGLA04G0152200, ORGLA01G0098200, ORGLA12G0167700, ORGLA08G0153800,
ORGLA04G0087300, ORGLA01G0044600, ORGLA04G0166000, ORGLA07G0251400, ORGLA03G0358000, ORGLA02G0005100, ORGLA09G0163000, ORGLA08G0024400, ORGLA02G0097400, EPlOGLG00000030663, ORGLA04G0223800, ORGLA01G0096300, ORGLA03G0164200, ORGLA04G0154400, ORGLA06G0270700, ORGLA05G0067400, ORGLA06G0063600, ORGLA08G0060200, ORGLA05G0240200, ORGLA04G0271300, ORGLA02G0024100, ORGLA06G0185700, ORGLA03G0365800, ORGLA02G0191400, ORGLA08G0103000,
ORGLA09G0133800, ORGLA06G0221800, ORGLA10G0165400, ORGLA08G0220300, ORGLA08G0018500, ORGLA03G0371100, ORGLA10G0007000, ORGLA05G0091400, EPlOGLG00000001171, ORGLA02G0032300, ORGLA03G0063800, ORGLA04G0149000, ORGLA12G0037700, ORGLA03G0350300, ORGLA08G0219600, EPlOGLG00000031484, ORGLA05G0210200, EPlOGLG00000008247, ORGLA08G0025800, ORGLA07G0001200, ORGLA01G0313800, EPlOGLG00000023876, ORGLA09G0114400, ORGLA06G0093800, ORGLA01G0275400,
ORGLA05G0045800, ORGLA04G0234400, ORGLA04G0126800, ORGLA08G0092300, ORGLA01G0061300, ORGLA07G0245000, EPlOGLG00000016157, EPlOGLG00000037631, ORGLA11G0031800, ORGLA03G0124700, EPlOGLG00000029276, ORGLA01G0019800, ORGLA01G0312200, ORGLA03G0343500, ORGLA01G0207400, ORGLA07G0166700, EPlOGLG00000030584, ORGLA02G0177600, EPlOGLG00000001857, ORGLA07G0132700, ORGLA02G0298900, EPlOGLG00000035612, EPlOGLG00000002244, ORGLA01G0319100, ORGLA03G0227400,
ORGLA01G0339000, EPlOGLG00000009125, EPlOGLG00000031452, ORGLA05G0156100, ORGLA05G0166000, ORGLA11G0174900, ORGLA03G0370800, ORGLA01G0176800, EPlOGLG00000024277, ORGLA11G0130900, ORGLA03G0095600, EPlOGLG00000037363, ORGLA06G0120100, ORGLA02G0224800, ORGLA03G0210800, ORGLA01G0379500, ORGLA12G0086800, ORGLA02G0329100, EPlOGLG00000027220, ORGLA05G0171200, ORGLA10G0041900, ORGLA06G0038900, ORGLA01G0262100, ORGLA01G0396700, EPlOGLG00000023465,
EPlOGLG00000029856, ORGLA09G0091100, ORGLA04G0173000, ORGLA08G0135000, ORGLA01G0292400, ORGLA07G0117100, EPlOGLG00000029293, ORGLA04G0243700, EPlOGLG00000021748, ORGLA01G0401100, EPlOGLG00000026307, ORGLA01G0308700, EPlOGLG00000013573, ORGLA06G0104400, ORGLA06G0059800, ORGLA12G0156400, ORGLA01G0308600, ORGLA01G0233800, ORGLA07G0243200, ORGLA07G0196200, EPlOGLG00000024012, EPlOGLG00000001664, EPlOGLG00000031387, ORGLA01G0336300, ORGLA08G0187900,
ORGLA01G0142300, ORGLA01G0249600, ORGLA02G0315500, ORGLA10G0161700, ORGLA03G0020900, ORGLA05G0209600, EPlOGLG00000009242, ORGLA11G0006000, ORGLA08G0022400, ORGLA06G0197800, ORGLA04G0081300, ORGLA04G0171900, ORGLA11G0052200, EPlOGLG00000020029, ORGLA06G0193400, ORGLA01G0385300, ORGLA06G0092400, ORGLA06G0187000, ORGLA02G0249400, EPlOGLG00000011420, ORGLA02G0014600, ORGLA02G0233400, ORGLA06G0165800, ORGLA04G0253000, ORGLA06G0227000,
EPlOGLG00000026738, ORGLA08G0195500, EPlOGLG00000013733, ORGLA01G0072800, ORGLA01G0348500, ORGLA03G0350900, ORGLA03G0056600, ORGLA03G0289600, ORGLA01G0076900, ORGLA04G0171700, ORGLA05G0241500, ORGLA02G0012200, ORGLA02G0258200, ORGLA10G0117400, ORGLA08G0230100, ORGLA04G0199500, ORGLA06G0256200, EPlOGLG00000026305, ORGLA04G0099900, ORGLA04G0103900, EPlOGLG00000014442, ORGLA08G0005100, ORGLA07G0149500, ORGLA02G0020200, ORGLA05G0195900,
ORGLA07G0149000, ORGLA05G0244100, ORGLA10G0021400, ORGLA03G0161200, ORGLA01G0389300, ORGLA06G0019400, EPlOGLG00000010980, MCM7, ORGLA10G0137400, EPlOGLG00000019651, ORGLA01G0040200, EPlOGLG00000006279, ORGLA01G0041500, ORGLA08G0000500, ORGLA11G0146700, EPlOGLG00000040982, ORGLA06G0096400, ORGLA01G0164000, ORGLA01G0162600, ORGLA04G0133500, ORGLA01G0334800, ORGLA12G0117600, ORGLA01G0193000, ORGLA01G0349900, ORGLA03G0091200,
ORGLA02G0009700, ORGLA01G0053100, EPlOGLG00000003164, ORGLA01G0230700, ORGLA01G0196100, EPlOGLG00000001591, EPlOGLG00000003920, ORGLA04G0067600, EPlOGLG00000035146, ORGLA12G0134800, ORGLA04G0112600, ORGLA06G0067400, ORGLA06G0211200, ORGLA12G0157400, EPlOGLG00000001888, ORGLA08G0221200, EPlOGLG00000031409, ORGLA07G0034300, ORGLA04G0172400, ORGLA05G0013700, ORGLA01G0401000, ORGLA01G0302900, EPlOGLG00000001783, EPlOGLG00000029786, ORGLA12G0027300,
ORGLA03G0105500, EPlOGLG00000015667, ORGLA02G0059000, ORGLA10G0072700, ORGLA03G0021100, ORGLA02G0151100, EPlOGLG00000001585, ORGLA09G0144700, EPlOGLG00000008541, ORGLA02G0323300, ORGLA09G0141600, ORGLA01G0276400, ORGLA03G0355200, ORGLA02G0132700, ORGLA02G0336500, ORGLA05G0161400, ORGLA01G0247900, ORGLA06G0272700, ORGLA06G0071200, EPlOGLG00000020563, EPlOGLG00000007186, ORGLA06G0041700, ORGLA11G0008900, ORGLA03G0348800, ORGLA07G0007600,
ORGLA01G0333800, ORGLA07G0020100, ORGLA06G0066100, ORGLA03G0014200, ORGLA03G0025800, EPlOGLG00000000838, ORGLA03G0126500, ORGLA02G0083700, ORGLA02G0065800, ORGLA03G0364700, ORGLA04G0152900, ORGLA01G0046500, ORGLA09G0020200, ORGLA01G0311900, ORGLA03G0256900, ORGLA08G0191900, ORGLA06G0081800, EPlOGLG00000013234, ORGLA05G0134500, ORGLA01G0245200, EPlOGLG00000007640, ORGLA02G0021400, ORGLA03G0230200, ORGLA11G0189100, ORGLA09G0098900,
EPlOGLG00000018487, ORGLA01G0361700, EPlOGLG00000019131, ORGLA01G0306500, ORGLA11G0021600, ORGLA06G0240700, ORGLA11G0022400, ORGLA03G0135700, ORGLA04G0157900, ORGLA08G0135800, EPlOGLG00000005099, ORGLA03G0133900, ORGLA11G0019900, ORGLA03G0152100, ORGLA03G0272200, ORGLA04G0178600, ORGLA08G0232300, ORGLA04G0051200, ORGLA03G0379700, EPlOGLG00000018811, ORGLA02G0271400, ORGLA12G0199700, EPlOGLG00000029926, ORGLA02G0288600, ORGLA07G0240100,
ORGLA06G0257500, ORGLA09G0157700, ORGLA08G0066600, ORGLA08G0158700, ORGLA11G0117400, ORGLA04G0148700, ORGLA04G0153500, ORGLA07G0167000, ORGLA01G0310000, ORGLA01G0186800, ORGLA09G0041800, ORGLA07G0151600, ORGLA03G0071000, ORGLA09G0059500, ORGLA03G0138200, ORGLA07G0207700, ORGLA05G0011000, ORGLA02G0177100, ORGLA01G0394100, ORGLA02G0061100, EPlOGLG00000010712, ORGLA01G0031900, ORGLA03G0341300, ORGLA10G0141800, ORGLA08G0113600,
ORGLA12G0150700, ORGLA08G0226100, ORGLA06G0075200, ORGLA01G0325900, EPlOGLG00000008457, ORGLA12G0067400, EPlOGLG00000018849, ORGLA03G0206800, ORGLA06G0172200, EPlOGLG00000019071, ORGLA03G0310500, ORGLA06G0016300, ORGLA01G0223800, ORGLA08G0150100, EPlOGLG00000000811, EPlOGLG00000013450, EPlOGLG00000010279, ORGLA01G0344100, ORGLA08G0225800, ORGLA08G0123900, EPlOGLG00000033871, ORGLA01G0174500, ORGLA02G0290300, ORGLA12G0199900, ORGLA12G0155900,
ORGLA10G0119700, ORGLA06G0282300, EPlOGLG00000024954, ORGLA01G0302100, ORGLA07G0115700, EPlOGLG00000022625, ORGLA03G0332100, ORGLA07G0147600, ORGLA03G0365200, ORGLA11G0103400, ORGLA10G0128400, ORGLA02G0082900, ORGLA01G0273500, ORGLA05G0191800, ORGLA08G0140300, ORGLA12G0002500, ORGLA05G0206000, ORGLA07G0251700, ORGLA01G0276000, ORGLA05G0073500, ORGLA01G0297300, EPlOGLG00000017262, ORGLA12G0144600, ORGLA10G0024600, ORGLA08G0165500,
ORGLA07G0012200, ORGLA01G0012100, ORGLA01G0253800, ORGLA02G0219600, ORGLA01G0412300, ORGLA01G0237200, ORGLA01G0011400, EPlOGLG00000006663, ORGLA10G0150800, EPlOGLG00000007878, ORGLA07G0251100, ORGLA06G0090000, ORGLA02G0265400, EPlOGLG00000036979, EPlOGLG00000019980, ORGLA12G0021200, ORGLA04G0134500, ORGLA01G0179600, ORGLA03G0172900, ORGLA02G0042300, ORGLA10G0072900, ORGLA11G0197300, ORGLA03G0159100, ORGLA01G0140000, ORGLA06G0095300,
ORGLA03G0120200, EPlOGLG00000012807, ORGLA06G0236100, ORGLA08G0199500, ORGLA07G0204900, ORGLA07G0170100, ORGLA10G0137900, ORGLA03G0301600, ORGLA07G0264100, ORGLA04G0022500, ORGLA06G0091600, ORGLA10G0132600, ORGLA08G0131300, ORGLA05G0112900, ORGLA01G0233900, ORGLA08G0084700, ORGLA05G0169700, ORGLA03G0150000, ORGLA07G0195000, ORGLA06G0150400, ORGLA01G0171100, ORGLA04G0035100, ORGLA01G0046700, ORGLA03G0035400, ORGLA09G0013000,
ORGLA11G0094700, ORGLA05G0019400, ORGLA03G0075200, ORGLA05G0198900, ORGLA02G0308600, ORGLA02G0219000, ORGLA03G0075000, EPlOGLG00000015686, EPlOGLG00000037853, ORGLA04G0091800, ORGLA03G0330900, ORGLA02G0187500, ORGLA09G0054300, ORGLA09G0077700, ORGLA07G0051400, EPlOGLG00000020861, ORGLA09G0143900, ORGLA09G0137000, EPlOGLG00000001821, ORGLA06G0165000, ORGLA03G0129200, ORGLA08G0078000, ORGLA01G0069600, ORGLA11G0113400, ORGLA02G0288400,
EPlOGLG00000038018, ORGLA06G0223000, ORGLA03G0283900, ORGLA03G0311800, ORGLA02G0063700, ORGLA08G0032500, ORGLA07G0015200, ORGLA06G0155700, ORGLA05G0026500, ORGLA04G0086100, ORGLA12G0165700, ORGLA02G0326300, ORGLA07G0171900, ORGLA03G0049800, ORGLA06G0221100, ORGLA08G0023800, ORGLA03G0373400, ORGLA04G0203800, ORGLA07G0175100, ORGLA06G0079100, ORGLA12G0011400, ORGLA01G0263600, EPlOGLG00000024601, ORGLA04G0052900, ORGLA08G0203100,
ORGLA01G0178200, ORGLA02G0063800, ORGLA08G0006800, ORGLA06G0055500, ORGLA02G0312500, ORGLA05G0094400, ORGLA09G0128900, ORGLA03G0071900, EPlOGLG00000001558, ORGLA03G0069600, ORGLA03G0050800, ORGLA06G0080600, ORGLA05G0121600, ORGLA11G0058900, ORGLA01G0018700, ORGLA03G0361700, ORGLA01G0377200, ORGLA01G0248100, ORGLA02G0222500, ORGLA11G0202700, ORGLA07G0168900, ORGLA05G0132600, ORGLA12G0032800, ORGLA03G0411600, ORGLA08G0032900,
ORGLA03G0111800, ORGLA05G0016400, ORGLA01G0151900, ORGLA01G0192900, ORGLA10G0113400, ORGLA06G0133400, ORGLA01G0322000, ORGLA05G0035500, EPlOGLG00000038790, ORGLA04G0080800, ORGLA01G0162700, ORGLA10G0102800, ORGLA09G0019000, ORGLA11G0062900, ORGLA04G0100600, ORGLA11G0130000, ORGLA02G0239100, ORGLA02G0054200, ORGLA01G0300900, EPlOGLG00000033765, ORGLA03G0104900, ORGLA04G0136300, EPlOGLG00000039839, ORGLA01G0086100, EPlOGLG00000002351,
ORGLA07G0189900, ORGLA05G0154100, ORGLA09G0176400, ORGLA06G0250500, ORGLA06G0000100, ORGLA03G0313000, ORGLA08G0231100, ORGLA01G0383400, ORGLA04G0006300, ORGLA01G0144400, EPlOGLG00000020073, ORGLA03G0066700, ORGLA03G0165700, EPlOGLG00000009571, ORGLA01G0270500, ORGLA07G0217400, ORGLA08G0112100, EPlOGLG00000037049, ORGLA09G0078100, ORGLA03G0268600, ORGLA08G0218400, ORGLA03G0047800, ORGLA01G0277900, EPlOGLG00000004454, ORGLA07G0066500,
EPlOGLG00000016191, EPlOGLG00000015007, ORGLA07G0130400, EPlOGLG00000027101, ORGLA02G0028800, ORGLA06G0137100, ORGLA04G0057100, ORGLA02G0293800, ORGLA05G0207300, ORGLA05G0073900, ORGLA04G0074400, ORGLA01G0106200, ORGLA10G0129900, ORGLA11G0019600, ORGLA04G0156000, ORGLA06G0134900, ORGLA03G0179000, EPlOGLG00000024241, ORGLA07G0035400, ORGLA01G0033500, ORGLA03G0247500, ORGLA08G0007700, ORGLA02G0077900, ORGLA02G0244500, ORGLA02G0285000,
ORGLA09G0123700, ORGLA03G0264500, ORGLA02G0337100, ORGLA01G0044100, ORGLA01G0259300, EPlOGLG00000036386, ORGLA11G0063800, ORGLA01G0278900, EPlOGLG00000015990, EPlOGLG00000035817, EPlOGLG00000020040, ORGLA02G0322600, ORGLA05G0187900, ORGLA04G0251700, ORGLA02G0006800, ORGLA03G0074400, ORGLA06G0191600, ORGLA04G0100100, ORGLA01G0115100, EPlOGLG00000016756, ORGLA03G0173100, ORGLA09G0135800, ORGLA02G0113900, ORGLA04G0118400, ORGLA03G0070900,
ORGLA05G0107000, ORGLA11G0036700, ORGLA12G0139800, ORGLA03G0157900, ORGLA03G0186800, ORGLA05G0016800, ORGLA03G0084700, ORGLA02G0145700, ORGLA02G0016800, ORGLA05G0204400, ORGLA03G0354400, ORGLA11G0212200, EPlOGLG00000003103, ORGLA01G0068000, ORGLA08G0122400, ORGLA02G0137900, ORGLA07G0211800, ORGLA02G0206000, ORGLA04G0273800, ORGLA01G0217800, EPlOGLG00000028989, EPlOGLG00000037925, ORGLA04G0103100, ORGLA06G0158600, EPlOGLG00000030545,
ORGLA07G0182400, ORGLA04G0197700, ORGLA04G0233400, ORGLA08G0157100, ORGLA12G0008200, ORGLA04G0112000, ORGLA03G0048100, ORGLA01G0388300, EPlOGLG00000027045, ORGLA03G0136600, ORGLA02G0336400, ORGLA03G0081400, ORGLA09G0111700, ORGLA06G0056100, ORGLA01G0381000, ORGLA01G0068400, ORGLA05G0008000, ORGLA01G0026300, ORGLA07G0073500, ORGLA08G0137900, ORGLA06G0292200, ORGLA10G0127400, EPlOGLG00000030445, ORGLA08G0133000, ORGLA09G0009300,
ORGLA05G0163100, ORGLA03G0317400, ORGLA04G0267200, ORGLA03G0367700, ORGLA06G0225900, EPlOGLG00000027068, ORGLA03G0304400, ORGLA01G0369000, ORGLA01G0378500, ORGLA02G0292400, ORGLA09G0109200, ORGLA02G0073400, ORGLA09G0138500, ORGLA06G0158000, ORGLA01G0131000, ORGLA05G0212700, ORGLA06G0048200, ORGLA07G0162300, ORGLA03G0158200, ORGLA09G0087100, ORGLA06G0008200, ORGLA09G0055800, ORGLA06G0123300, ORGLA03G0078400, EPlOGLG00000001785,
EPlOGLG00000037311, ORGLA02G0036300, ORGLA05G0111000, ORGLA08G0021900, ORGLA01G0033400, ORGLA01G0239700, ORGLA03G0170400, EPlOGLG00000018300, ORGLA05G0031000, ORGLA05G0136000, ORGLA03G0256700, EPlOGLG00000005287, ORGLA05G0230400, ORGLA04G0188200, ORGLA02G0282900, ORGLA12G0046500, ORGLA10G0143900, EPlOGLG00000031233, ORGLA07G0005500, ORGLA08G0144800, ORGLA03G0108700, ORGLA11G0121700, ORGLA03G0360200, ORGLA12G0109400, ORGLA06G0212500,
ORGLA01G0143000, ORGLA01G0204300, ORGLA03G0076100, ORGLA03G0300000, ORGLA10G0109800, ORGLA04G0254900, ORGLA03G0169900, ORGLA03G0365700, ORGLA09G0036500, ORGLA12G0155200, ORGLA03G0162800, ORGLA01G0261100, ORGLA03G0063500, ORGLA02G0116000, ORGLA01G0066600, ORGLA06G0082900, ORGLA02G0304900, ORGLA11G0108000, ORGLA07G0061400, ORGLA01G0247100, ORGLA02G0029600, ORGLA04G0124800, ORGLA01G0270100, ORGLA06G0045700, ORGLA05G0145800,
ORGLA03G0130800, EPlOGLG00000037501, ORGLA01G0359800, ORGLA03G0064000, EPlOGLG00000011272, ORGLA02G0311700, ORGLA03G0042000, ORGLA01G0345800, ORGLA05G0052100, ORGLA03G0215900, ORGLA05G0137200, ORGLA04G0232400, ORGLA10G0047700, ORGLA10G0130100, ORGLA03G0229500, ORGLA11G0030600, ORGLA07G0192400, ORGLA03G0286800, ORGLA02G0030500, ORGLA07G0096000, ORGLA05G0064300, ORGLA03G0324400, EPlOGLG00000016703, ORGLA12G0041300, ORGLA04G0237200,
ORGLA03G0109400, ORGLA01G0323800, EPlOGLG00000003175, ORGLA04G0152500, ORGLA04G0122400, ORGLA07G0215700, ORGLA05G0159600, ORGLA01G0038800, ORGLA07G0229500, ORGLA06G0235500, ORGLA08G0072700, ORGLA03G0067100, ORGLA06G0203700, EPlOGLG00000008500, ORGLA02G0011700, ORGLA06G0169700, ORGLA05G0129500, ORGLA05G0163500, ORGLA07G0216800, ORGLA12G0146800, EPlOGLG00000033951, ORGLA01G0364900, ORGLA03G0398300, ORGLA08G0144300, ORGLA07G0193700,
EPlOGLG00000010735, ORGLA05G0033000, ORGLA03G0086100, ORGLA04G0119100, ORGLA05G0207200, ORGLA01G0379400, ORGLA03G0010200, ORGLA03G0061400, ORGLA03G0181100, ORGLA05G0041800, ORGLA07G0118500, ORGLA07G0156400, ORGLA03G0003400, ORGLA04G0265100, ORGLA02G0049300, ORGLA02G0294300, ORGLA03G0306500, ORGLA07G0183400, ORGLA01G0046100, ORGLA01G0310800, ORGLA07G0115500, ORGLA03G0046600, ORGLA04G0006900, ORGLA01G0348300, ORGLA02G0021300,
ORGLA08G0128600, ORGLA03G0305000, ORGLA03G0004200, ORGLA05G0196700, ORGLA10G0113000, ORGLA02G0230800, ORGLA03G0123000, ORGLA01G0100500, ORGLA09G0024800, ORGLA07G0020400, ORGLA10G0021500, ORGLA07G0127300, ORGLA04G0114500, ORGLA05G0027900, ORGLA02G0000700, ORGLA12G0137500, ORGLA04G0085900, ORGLA01G0346000, ORGLA12G0000300, ORGLA07G0042200, EPlOGLG00000025208, ORGLA04G0169900, EPlOGLG00000024119, ORGLA06G0229000, ORGLA03G0373600,
ORGLA07G0038200, EPlOGLG00000024501, ORGLA01G0001700, ORGLA02G0206800, ORGLA08G0178300, ORGLA02G0272100, ORGLA03G0141300, EPlOGLG00000008369, ORGLA12G0051500, ORGLA03G0355800, EPlOGLG00000018869, ORGLA05G0008200, ORGLA03G0096500, ORGLA06G0204900, ORGLA03G0120300, ORGLA03G0322500, EPlOGLG00000018814, ORGLA04G0121400, EPlOGLG00000028740, EPlOGLG00000041082, EPlOGLG00000012031, EPlOGLG00000030375, ORGLA02G0341000, ORGLA03G0112400, ORGLA02G0098100,
ORGLA10G0103200, ORGLA03G0159200, EPlOGLG00000037903, ORGLA04G0148300, ORGLA04G0213700, ORGLA01G0171700, ORGLA02G0016300, ORGLA06G0274100, EPlOGLG00000000827, ORGLA03G0023300, ORGLA01G0182300, ORGLA03G0013900, EPlOGLG00000016443, ORGLA12G0078200, EPlOGLG00000040939, ORGLA06G0152500, ORGLA07G0210600, ORGLA10G0090200, EPlOGLG00000016623, ORGLA02G0045600, ORGLA06G0118300, ORGLA12G0008100, EPlOGLG00000028562, ORGLA04G0265200, ORGLA06G0246300,
ORGLA02G0270100, ORGLA03G0011400, EPlOGLG00000039443, ORGLA04G0147900, ORGLA07G0053800, ORGLA04G0166400, ORGLA01G0292200, ORGLA06G0204300, ORGLA05G0201800, ORGLA10G0128000, ORGLA05G0113600, ORGLA02G0305400, ORGLA03G0192200, ORGLA10G0120100, ORGLA11G0035100, EPlOGLG00000037048, ORGLA08G0199900, ORGLA02G0045100, EPlOGLG00000019918, ORGLA08G0109300, ORGLA02G0055400, EPlOGLG00000013026, ORGLA03G0253700, ORGLA02G0110000, ORGLA02G0002800,
EPlOGLG00000021302, ORGLA02G0324400, ORGLA06G0293000, ORGLA03G0128500, ORGLA01G0214000, ORGLA02G0202100, ORGLA03G0086600, ORGLA05G0034300, ORGLA02G0235200, EPlOGLG00000040152, ORGLA08G0010900, EPlOGLG00000038658, ORGLA03G0052600, ORGLA06G0048500, ORGLA08G0101700, ORGLA02G0261800, ORGLA05G0234100, ORGLA11G0155900, EPlOGLG00000014954, ORGLA05G0114100, ORGLA02G0015900, EPlOGLG00000002636, ORGLA03G0377400, ORGLA01G0066200, ORGLA11G0029900,
ORGLA05G0019600, ORGLA01G0098700, ORGLA07G0074800, ORGLA01G0111800, EPlOGLG00000025431, ORGLA01G0259200, ORGLA02G0228000, ORGLA02G0127600, ORGLA04G0196900, ORGLA01G0367000, ORGLA03G0092800, ORGLA04G0107200, ORGLA06G0084000, EPlOGLG00000016354, EPlOGLG00000031430, ORGLA01G0358900, ORGLA01G0051400, ORGLA05G0156600, ORGLA08G0136600, ORGLA04G0263700, ORGLA06G0166900, ORGLA02G0220500, ORGLA01G0087100, ORGLA07G0213800, ORGLA08G0189700,
ORGLA01G0376800, ORGLA03G0078500, EPlOGLG00000038297, ORGLA02G0122800, ORGLA03G0366100, ORGLA06G0073200, EPlOGLG00000036870, ORGLA11G0129700, ORGLA03G0411800, EPlOGLG00000025381, G15, ORGLA06G0135900, ORGLA03G0349500, ORGLA02G0081800, ORGLA07G0203800, ORGLA02G0048500, ORGLA01G0267000, ORGLA10G0148000, ORGLA01G0181900, ORGLA01G0248900, EPlOGLG00000037632, ORGLA08G0092100, ORGLA03G0265900, ORGLA03G0224800, ORGLA04G0270200,
ORGLA07G0127700, ORGLA08G0183000, ORGLA04G0134800, ORGLA03G0102700, ORGLA07G0158200, EPlOGLG00000035691, ORGLA02G0302100, ORGLA02G0247200, ORGLA01G0361000, ORGLA08G0018600, ORGLA05G0159400, ORGLA12G0173500, EPlOGLG00000017398, ORGLA06G0111300, ORGLA10G0069300, EPlOGLG00000030456, EPlOGLG00000015028, ORGLA01G0053800, ORGLA01G0096200, ORGLA12G0135700, ORGLA06G0050300, ORGLA08G0192600, ORGLA03G0142300, ORGLA04G0150700, EPlOGLG00000041045,
ORGLA02G0289100, ORGLA02G0057500, EPlOGLG00000025372, ORGLA05G0023000, ORGLA01G0054400, ORGLA02G0145300, EPlOGLG00000029429, ORGLA01G0197200, ORGLA01G0325100, ORGLA02G0243100, ORGLA07G0206400, ORGLA06G0228500, ORGLA12G0201800, ORGLA07G0165500, ORGLA01G0058800, ORGLA05G0036800, EPlOGLG00000019498, ORGLA01G0299800, ORGLA07G0149100, ORGLA02G0214300, ORGLA03G0223500, ORGLA08G0192900, ORGLA01G0391900, EPlOGLG00000016469, ORGLA01G0328300,
EPlOGLG00000028845, ORGLA04G0200300, ORGLA01G0012200, ORGLA03G0199700, ORGLA05G0069800, ORGLA04G0040200, ORGLA03G0225500, ORGLA04G0166300, ORGLA05G0144600, ORGLA06G0197500, EPlOGLG00000031476, ORGLA10G0144200, ORGLA08G0155600, ORGLA01G0088100, ORGLA01G0334000, ORGLA01G0307200, ORGLA01G0121800, EPlOGLG00000009389, ORGLA01G0142500, ORGLA03G0190600, EPlOGLG00000025939, ORGLA04G0178200, ORGLA07G0132900, ORGLA05G0243200, ORGLA02G0056100,
ORGLA01G0347200, ORGLA12G0203000, ORGLA06G0243700, ORGLA04G0265600, ORGLA07G0189400, ORGLA04G0233200, EPlOGLG00000001505, ORGLA01G0224200, ORGLA07G0250000, ORGLA01G0406500, ORGLA05G0008100, EPlOGLG00000017721, ORGLA01G0126100, ORGLA04G0211700, ORGLA06G0007300, EPlOGLG00000027006, ORGLA05G0158000, ORGLA01G0209500, ORGLA04G0243900, ORGLA03G0169200, ORGLA09G0132500, ORGLA05G0018900, ORGLA06G0073500, ORGLA08G0041900, ORGLA06G0109500,
ORGLA11G0073200, EPlOGLG00000007459, ORGLA01G0109600, ORGLA12G0147700, EPlOGLG00000019900, ORGLA11G0164500, ORGLA03G0068800, ORGLA12G0071700, ORGLA07G0091400, ORGLA05G0032200, ORGLA01G0200000, ORGLA12G0047000, ORGLA03G0348300, ORGLA03G0163500, ORGLA11G0116600, ORGLA05G0102800, EPlOGLG00000019936, ORGLA04G0105900, ORGLA03G0339000, ORGLA03G0320500, EPlOGLG00000017099, ORGLA07G0266400, ORGLA01G0127500, ORGLA06G0199500, EPlOGLG00000031053

Regulon: ORGLA03G0110800 targets
